A KEGG organism pathway
Organism: Nitrososphaera viennensis (Prokaryotes > Archaea > Nitrososphaerota > Nitrososphaera)
The steps and any description are KEGG's general ones. This genome's genes are matched to them by orthology.

Reactions
* trans-Cinnamate => cis-3-(3-Carboxyethenyl)-3,5-cyclohexadiene-1,2-diol. trans-Cinnamate + Oxygen + NADH + H+ <=> cis-3-(3-Carboxyethenyl)-3,5-cyclohexadiene-1,2-diol + NAD+ (R06783, EC 1.14.12.19). Catalysed by 3-phenylpropionate/trans-cinnamate dioxygenase ferredoxin component: NVIE_012450.
* Phenylpropanoate => cis-3-(Carboxy-ethyl)-3,5-cyclo-hexadiene-1,2-diol. Phenylpropanoate + Oxygen + NADH + H+ <=> cis-3-(Carboxy-ethyl)-3,5-cyclo-hexadiene-1,2-diol + NAD+ (R06782, EC 1.14.12.19). Catalysed by 3-phenylpropionate/trans-cinnamate dioxygenase ferredoxin component: NVIE_012450.
* Phenylpyruvate <=> L-Phenylalanine. L-Phenylalanine + 2-Oxoglutarate <=> Phenylpyruvate + L-Glutamate (R00694, EC 2.6.1.1, 2.6.1.9). Catalysed by aspartate aminotransferase: aspC (NVIE_005740); histidinol-phosphate aminotransferase: hisC (NVIE_023560).

Name of this pathway: Phenylalanine metabolism - Nitrososphaera viennensis
KEGG pathway nvn00360
Class: Metabolism > Amino acid metabolism
